# Coenzyme metabolism

Organism: Selaginella moellendorffii
Source: MapMan bin assignment (PLAZA 5.0)

Coenzyme metabolism > molybdenum cofactor biosynthesis (9):
SMO119G0082, SMO119G0349, SMO144G0105, SMO145G0256, SMO178G0001, SMO235G0013, SMO347G0194, SMO351G0341, SMO361G0213

Coenzyme metabolism > FMN/FAD biosynthesis (12):
SMO118G0327, SMO119G0342, SMO137G0361, SMO141G0020, SMO141G0244, SMO145G0191, SMO174G0108, SMO198G0030, SMO239G0169, SMO358G0738, SMO361G0474, SMO364G0807

Coenzyme metabolism > iron-sulfur cluster assembly machinery (45):
SMO024G0001 SMO111G0185 SMO118G0281 SMO118G0383 SMO118G0472 SMO119G0367 SMO119G0422 SMO140G0069 SMO143G0068 SMO144G0019 SMO144G0175 SMO147G0221 SMO147G0338 SMO147G0406 SMO165G0061 SMO172G0132 SMO172G0176 SMO174G0212 SMO230G0075 SMO239G0020 SMO301G0043 SMO301G0069 SMO304G0032 SMO347G0010 SMO347G0159
SMO347G0287 SMO347G0487 SMO351G0259 SMO351G0428 SMO351G0462 SMO353G0218 SMO356G0034 SMO356G0179 SMO358G0215 SMO358G0572 SMO358G0626 SMO361G0018 SMO361G0025 SMO361G0652 SMO367G0160 SMO367G0289 SMO367G0357 SMO367G0606 SMO367G1106 SMO367G1254

Coenzyme metabolism > tetrapyrrol biosynthesis (21):
SMO004G0030, SMO116G0082, SMO134G0063, SMO141G0180, SMO146G0309, SMO147G0014, SMO147G0075, SMO147G0120, SMO174G0240, SMO337G0012, SMO353G0322, SMO354G0013, SMO356G0107, SMO356G0462, SMO356G0553, SMO358G0050, SMO361G0350, SMO364G0036, SMO364G0819, SMO367G0032, SMO367G0693

Coenzyme metabolism > chlorophyll metabolism (30):
- SMO271G0089
- SMO361G0114
- SMO347G0663
- SMO141G0224
- SMO139G0147
- SMO115G0098
- SMO115G0161
- SMO170G0079
- SMO356G0456
- SMO141G0042
- SMO356G0344
- SMO228G0162
- SMO361G0121
- SMO140G0033
- SMO358G0466
- SMO347G0622
- SMO013G0024
- SMO356G0325
- SMO086G0060
- SMO086G0015
- SMO358G0359
- SMO348G0076
- SMO347G0130
- SMO119G0375
- SMO174G0102
- SMO086G0007
- SMO358G0429
- SMO173G0022
- SMO145G0167
- SMO118G0312

Coenzyme metabolism > phylloquinone biosynthesis (8):
SMO118G0541, SMO119G0066, SMO270G0001, SMO270G0066, SMO331G0093, SMO358G0637, SMO364G0259, SMO367G1164

Coenzyme metabolism > lipoic acid biosynthesis (4):
- SMO118G0246
- SMO146G0125
- SMO351G0240
- SMO271G0129

Coenzyme metabolism > thiamine pyrophosphate biosynthesis (12):
SMO119G0015 SMO134G0250 SMO137G0262 SMO147G0097 SMO165G0069 SMO165G0141 SMO203G0094 SMO244G0051 SMO272G0033 SMO304G0017 SMO304G0108 SMO304G0134

Coenzyme metabolism > S-adenosyl methionine (SAM) cycle (5):
- SMO235G0047
- SMO337G0106
- SMO347G0015
- SMO363G0002
- SMO364G0510

Coenzyme metabolism > coenzyme A biosynthesis (13):
- SMO119G0299
- SMO134G0228
- SMO137G0020
- SMO137G0130
- SMO137G0337
- SMO144G0038
- SMO144G0118
- SMO144G0210
- SMO259G0043
- SMO318G0001
- SMO351G0371
- SMO356G0035
- SMO357G0013

Coenzyme metabolism > tetrahydrofolate metabolism (26):
SMO137G0185, SMO367G0955, SMO165G0138, SMO351G0364, SMO140G0015, SMO272G0009, SMO165G0059, SMO351G0485, SMO334G0070, SMO271G0141, SMO364G0493, SMO196G0034, SMO364G0593, SMO182G0010, SMO145G0225, SMO367G0088, SMO230G0070, SMO118G0218, SMO356G0457, SMO146G0337, SMO367G0248, SMO340G0128, SMO200G0039, SMO063G0001, SMO358G0268,
SMO361G0643

Coenzyme metabolism > biotin biosynthesis (4):
SMO358G0150, SMO356G0070, SMO116G0299, SMO146G0375

Coenzyme metabolism > pyridoxalphosphate biosynthesis (3):
- SMO117G0027
- SMO117G0213
- SMO364G0700

Coenzyme metabolism > prenylquinone biosynthesis (16):
SMO115G0141, SMO364G0522, SMO164G0212, SMO196G0238, SMO351G0576, SMO164G0115, SMO187G0002, SMO115G0194, SMO116G0129, SMO201G0139, SMO141G0186, SMO146G0128, SMO147G0188, SMO203G0078, SMO356G0534, SMO147G0232

Coenzyme metabolism > NAD/NADP biosynthesis (16):
SMO111G0131, SMO116G0488, SMO143G0022, SMO146G0114, SMO164G0169, SMO169G0094, SMO173G0077, SMO174G0028, SMO196G0088, SMO347G0446, SMO358G0326, SMO358G0612, SMO358G0676, SMO364G0052, SMO364G0361, SMO367G0357

Identifier: 7
Child terms with annotated genes: Coenzyme metabolism > molybdenum cofactor biosynthesis (9); Coenzyme metabolism > FMN/FAD biosynthesis (12); Coenzyme metabolism > iron-sulfur cluster assembly machinery (45); Coenzyme metabolism > tetrapyrrol biosynthesis (21); Coenzyme metabolism > chlorophyll metabolism (30); Coenzyme metabolism > phylloquinone biosynthesis (8); Coenzyme metabolism > lipoic acid biosynthesis (4); Coenzyme metabolism > thiamine pyrophosphate biosynthesis (12); Coenzyme metabolism > S-adenosyl methionine (SAM) cycle (5); Coenzyme metabolism > coenzyme A biosynthesis (13); Coenzyme metabolism > tetrahydrofolate metabolism (26); Coenzyme metabolism > biotin biosynthesis (4); Coenzyme metabolism > pyridoxalphosphate biosynthesis (3); Coenzyme metabolism > prenylquinone biosynthesis (16); Coenzyme metabolism > NAD/NADP biosynthesis (16)
